Riboflavin biosynthesis in Paeniglutamicibacter gangotriensis Lz1y

Class: Cofactor biosynthesis. Proteins placed by automatic annotation (unreviewed entries).

Sub-pathway: 2-hydroxy-3-oxobutyl phosphate from D-ribulose 5-phosphate
Step 1 of 1: 3,4-dihydroxy-2-butanone-4-phosphate synthase (EC 4.1.99.12); GTP cyclohydrolase II (EC 3.5.4.25). Genes: ribB (ADIAG_03512, M7N5F1)
  D-ribulose 5-phosphate = (2S)-2-hydroxy-3-oxobutyl phosphate + formate + H(+) [RHEA:18457]
  GTP + 4 H2O = 2,5-diamino-6-hydroxy-4-(5-phosphoribosylamino)-pyrimidine + formate + 2 phosphate + 3 H(+) [RHEA:23704]

Sub-pathway: 5-amino-6-(D-ribitylamino)uracil from GTP
Step 1 of 4: GTP cyclohydrolase II (EC 3.5.4.25). Genes: ribA (ADIAG_00135, M7MUK4)
  GTP + 4 H2O = 2,5-diamino-6-hydroxy-4-(5-phosphoribosylamino)-pyrimidine + formate + 2 phosphate + 3 H(+) [RHEA:23704]
Step 2 of 4: diaminohydroxyphosphoribosylaminopyrimidine deaminase (EC 3.5.4.26); 5-amino-6-(5-phosphoribosylamino)uracil reductase (EC 1.1.1.193). Genes: ADIAG_03510 (M7MKY7)
  2,5-diamino-6-hydroxy-4-(5-phosphoribosylamino)-pyrimidine + H2O + H(+) = 5-amino-6-(5-phospho-D-ribosylamino)uracil + NH4(+) [RHEA:21868]
  5-amino-6-(5-phospho-D-ribitylamino)uracil + NADP(+) = 5-amino-6-(5-phospho-D-ribosylamino)uracil + NADPH + H(+) [RHEA:17845]

Sub-pathway: riboflavin from 2-hydroxy-3-oxobutyl phosphate and 5-amino-6-(D-ribitylamino)uracil
Step 1 of 2: 6,7-dimethyl-8-ribityllumazine synthase (EC 2.5.1.78). Genes: ribH (ADIAG_03513, M7MPX8)
  (2S)-2-hydroxy-3-oxobutyl phosphate + 5-amino-6-(D-ribitylamino)uracil = 6,7-dimethyl-8-(1-D-ribityl)lumazine + phosphate + 2 H2O + H(+) [RHEA:26152]
